Organism: Veillonella seminalis ACS-216-V-Col6b. Proteins placed by automatic annotation (unreviewed entries).

Sub-pathway: UMP from uracil
Step 1 of 1: uracil phosphoribosyltransferase (EC 2.4.2.9). Genes: upp (HMPREF9282_00021, K9D4J5)
  UMP + diphosphate = 5-phospho-alpha-D-ribose 1-diphosphate + uracil [RHEA:13017]

Pathway: UMP biosynthesis via salvage pathway (pyrimidine metabolism) in Veillonella seminalis ACS-216-V-Col6b.
